# RNA polymerase - Candidatus Vidania fulgoroideorum
KEGG pathway vfg03020
Organism: Candidatus Vidania fulgoroideorum (Prokaryotes > Bacteria > Betaproteobacteria > Vidania)
Projected from a reference pathway through KEGG orthologs, so not all of it need apply to this organism.
Only part of this genome's gene assignments is listed here.
Class: Genetic Information Processing > Transcription

Genes:
  C9I84_177: DNA-directed RNA polymerase subunit alpha [K03040; EC 2.7.7.6]
  C9I84_007: DNA-directed RNA polymerase subunit beta [K03043; EC 2.7.7.6]
  C9I84_008: DNA-directed RNA polymerase subunit beta' [K03046; EC 2.7.7.6]
